L-methionine biosynthesis via de novo pathway in Sphingobacterium zhuxiongii

Class: Amino-acid biosynthesis. Proteins placed by automatic annotation (unreviewed entries).

Sub-pathway: L-homocysteine from O-succinyl-L-homoserine
Step 1 of 1. Genes: metZ (GFH32_14970, A0A5Q0QBK6)
  O-succinyl-L-homoserine + hydrogen sulfide = L-homocysteine + succinate [RHEA:27826]

Sub-pathway: L-homoserine from L-aspartate
Step 1 of 3: aspartate kinase (EC 2.7.2.4). Genes: GFH32_08170 (A0A5Q0Q9T2), GFH32_06805 (A0A5Q0Q9T6)
  L-aspartate + ATP = 4-phospho-L-aspartate + ADP [RHEA:23776]
Step 1 of 3: aspartate kinase (EC 2.7.2.4); homoserine dehydrogenase (EC 1.1.1.3). Genes: thrA (GFH32_14040, A0A5Q0QBV7)
  L-aspartate + ATP = 4-phospho-L-aspartate + ADP [RHEA:23776]
  L-homoserine + NAD(+) = L-aspartate 4-semialdehyde + NADH + H(+) [RHEA:15757]
  L-homoserine + NADP(+) = L-aspartate 4-semialdehyde + NADPH + H(+) [RHEA:15761]
Step 2 of 3: aspartate-semialdehyde dehydrogenase (EC 1.2.1.11). Genes: asd (GFH32_01590, A0A5Q0Q6J7)
  L-aspartate 4-semialdehyde + phosphate + NADP(+) = 4-phospho-L-aspartate + NADPH + H(+) [RHEA:24284]
Step 3 of 3: homoserine dehydrogenase (EC 1.1.1.3). Genes: GFH32_05710 (A0A5Q0Q8L5)
  L-homoserine + NADP(+) = L-aspartate 4-semialdehyde + NADPH + H(+) [RHEA:15761]

Sub-pathway: L-methionine from L-homocysteine (MetE route)
Step 1 of 1: 5-methyltetrahydropteroyltriglutamate--homocysteine S-methyltransferase (EC 2.1.1.14). Genes: metE (GFH32_15390, A0A5Q0QBT4)
  5-methyltetrahydropteroyltri-L-glutamate + L-homocysteine = tetrahydropteroyltri-L-glutamate + L-methionine [RHEA:21196]

Sub-pathway: O-acetyl-L-homoserine from L-homoserine
Step 1 of 1: homoserine O-acetyltransferase (EC 2.3.1.31). Genes: metA (GFH32_09985, A0A5Q0Q9L1)
  L-homoserine + acetyl-CoA = O-acetyl-L-homoserine + CoA [RHEA:13701]
